# RNA processing > pre-mRNA splicing > U2-type-intron-specific major spliceosome > U1 small nuclear ribonucleoprotein particle (snRNP)

Organism: Prasinoderma coloniale
Source: MapMan bin assignment (PLAZA 5.0)

RNA processing > pre-mRNA splicing > U2-type-intron-specific major spliceosome > U1 small nuclear ribonucleoprotein particle (snRNP) > protein factor (U1-70K) (1):
PRCOL_00001882

RNA processing > pre-mRNA splicing > U2-type-intron-specific major spliceosome > U1 small nuclear ribonucleoprotein particle (snRNP) > protein factor (U1C) (1):
PRCOL_00005459

RNA processing > pre-mRNA splicing > U2-type-intron-specific major spliceosome > U1 small nuclear ribonucleoprotein particle (snRNP) > accessory protein activities (1):
PRCOL_00002934

Identifier: 16.2.1.1
Parent bin: RNA processing > pre-mRNA splicing > U2-type-intron-specific major spliceosome
Child terms with annotated genes: RNA processing > pre-mRNA splicing > U2-type-intron-specific major spliceosome > U1 small nuclear ribonucleoprotein particle (snRNP) > protein factor (U1-70K) (1); RNA processing > pre-mRNA splicing > U2-type-intron-specific major spliceosome > U1 small nuclear ribonucleoprotein particle (snRNP) > protein factor (U1C) (1); RNA processing > pre-mRNA splicing > U2-type-intron-specific major spliceosome > U1 small nuclear ribonucleoprotein particle (snRNP) > accessory protein activities (1)
